Pathway: mTOR signaling pathway - Lates calcarifer (barramundi perch)
KEGG pathway lcf04150
Organism: Lates calcarifer (barramundi perch) (Eukaryotes > Animals > Fishes > other Teleostei)
Projected from a reference pathway through KEGG orthologs, so not all of it need apply to this organism.
Class: Environmental Information Processing > Signal transduction

Interactions and regulation (reference wiring, genes placed by orthology)
* L-Leucine inhibits sesn2.
* sesn2 inhibits mios group (mios, seh1l, wdr24, wdr59, sec13).
* mios group inhibits depdc5/nprl2/nprl3.
* depdc5/nprl2/nprl3 inhibits rraga.
* L-Arginine inhibits castor1.
* castor1 inhibits mios group.
* castor1 binds castor2.
* slc7a5/108879932 [SLC7A5]/108891705 [SLC7A5] binds 108892379 [SLC3A2]/108893206 [SLC3A2]/si:dkey-202g17.3.
* AMP activates prkaa1/prkaa2.
* prkaa1/prkaa2 activates the complex of tsc1a/tsc2/108894433 [TSC1] + tbc1d7 by phosphorylation.
* prkaa1/prkaa2 inhibits mtor by phosphorylation.
* The complex of tsc1a/tsc2/108894433 [TSC1] + tbc1d7 inhibits 108881470 [RHEB]/108891448 [RHEB].
* 108881470 [RHEB]/108891448 [RHEB] activates mtor.
* mtor binds mlst8, telo2, rptor and tti1.
* mtor activates clip1a/clip1b, grb10b/108900407 [GRB10], lpin1a group (lpin1a, lpin2, 108884028 [LPIN], 108895005 [LPIN], 108896846 [LPIN]) and rps6kb1b group (rps6kb1b, rps6kb1a, 108900110 [RPS6KB], 108901179 [RPS6KB]) by phosphorylation.
* mtor inhibits ulk1a/ulk1b/ulk2 and 108878192 [EIF4EBP1]/108886048 [EIF4EBP1] by phosphorylation.
* telo2 binds tti1.
* 108878192 [EIF4EBP1]/108886048 [EIF4EBP1] inhibits eif4e2 group (eif4e2, eif4e1c, eif4ea, eif4eb, 108879495 [EIF4E], 108882211 [EIF4E], 108892330 [EIF4E]).
* rps6kb1b group activates eif4ba and rps6 by phosphorylation.
* The complex of stk11 + strada/stradb + cab39l activates prkaa1/prkaa2 by phosphorylation.
* slc38a9 activates lamtor1 group (lamtor1, lamtor2, lamtor3, lamtor4, lamtor5).
* lamtor1 group activates rraga.
* rraga activates mtor.
* atp6v1ab group (atp6v1ab, atp6v1b2a, atp6v1b2b, atp6v1c2, atp6v1c1b, atp6v1d, atp6v1e1b, atp6v1e1a, atp6v1f, atp6v1g1, atp6v1h, 108893523 [ATPeV1A], 108890676 [ATPeV1C]) activates lamtor1 group.
* fnip1 binds flcn.
* The complex of flcn + fnip1 activates rraga.
* skp2 inhibits rraga by ubiquitination.
* rnf152 inhibits rraga by ubiquitination.
* wnt1 group (wnt1, wnt4, wnt4b, wnt6b, wnt7bb, wnt7aa, wnt7ba, wnt7ab, wnt8b, wnt10b, wnt10a, wnt11, wnt16, 108882720 [WNT8]) activates the complex of fzd2 group (fzd2, fzd3a, fzd4, fzd8a, fzd5, fzd9b, fzd10, 108874331 [FZD1_7], 108877006 [FZD3], 108880963 [FZD5_8], 108887268 [FZD6]) + lrp6/lrp5/108879762 [LRP5_6].
* The complex of fzd2 group + lrp6/lrp5/108879762 [LRP5_6] activates dvl1a.
* dvl1a inhibits gsk3ba.
* gsk3ba activates the complex of tsc1a/tsc2/108894433 [TSC1] + tbc1d7 by phosphorylation.
* tnfa/tnfb activates tnfrsf1a.
* tnfrsf1a activates ikbkb.
* ikbkb inhibits the complex of tsc1a/tsc2/108894433 [TSC1] + tbc1d7 by phosphorylation.
* fzd2 group binds lrp6/lrp5/108879762 [LRP5_6].
* deptor/si:dkeyp-97e7.9 inhibits mtor.
* ptenb/108897292 [PTEN] inhibits Phosphatidylinositol-3,4,5-trisphosphate by phosphorylation.
* Phosphatidylinositol-3,4,5-trisphosphate activates pdpk1b.
* pdpk1b activates akt3b group (akt3b, akt1, akt3a, akt2, 108893445 [AKT]) by phosphorylation.
* akt3b group activates 108891107 [IKBKA]/108892003 [IKBKA].
* akt3b group inhibits akt1s1 and the complex of tsc1a/tsc2/108894433 [TSC1] + tbc1d7 by phosphorylation.
* akt1s1 inhibits rptor and mtor.
* 108891107 [IKBKA]/108892003 [IKBKA] activates mtor by phosphorylation.
* mtor binds 108878223 [RICTOR].
* mtor activates rhoca group (rhoca, rhoab, 108876465 [RHOA], 108877880 [RHOA], 108886517 [RHOA], 108900458 [RHOA]), prkcaa group (prkcaa, prkcab, prkcbb, prkcg, 108888464 [PRKCB]) and sgk2b/sgk1/si:ch211-195b13.1 by phosphorylation.
* 108878223 [RICTOR] binds mapkap1 and prr5a/108893619 [PRR5]/108894949 [PRR5].
* igf1 group (igf1, igf3, 108882783 [INS], 108890171 [INS], 108890250 [INS], 108893384 [INS]) activates igf1ra group (igf1ra, igf1rb, insrb, insra).
* igf1ra group activates grb2b and si:ch211-284e13.4/si:ch73-335l21.1.
* grb2b activates sos2/108882268 [SOS].
* sos2/108882268 [SOS] activates kras/108875409 [HRAS]/zgc:55558.
* kras/108875409 [HRAS]/zgc:55558 activates braf/raf1a.
* braf/raf1a activates map2k1/map2k2a/map2k2b by phosphorylation.
* map2k1/map2k2a/map2k2b activates mapk3/mapk1 by phosphorylation.
* mapk3/mapk1 activates rps6ka1 group (rps6ka1, rps6ka2, rps6kal, rps6ka3b) by phosphorylation.
* mapk3/mapk1 inhibits the complex of tsc1a/tsc2/108894433 [TSC1] + tbc1d7 by phosphorylation.
* rps6ka1 group inhibits the complex of tsc1a/tsc2/108894433 [TSC1] + tbc1d7 by phosphorylation.
* si:ch211-284e13.4/si:ch73-335l21.1 activates pik3cd group (pik3cd, pik3cb, pik3r2, pik3r3b, pik3r1, 108880106 [PIK3CA_B_D], 108882207 [PIK3CA_B_D], 108883763 [PIK3CA_B_D], 108892325 [PIK3CA_B_D], 108875232 [PIK3R1_2_3], 108883804 [PIK3R1_2_3], 108902763 [PIK3R1_2_3]) by phosphorylation.
* pik3cd group activates Phosphatidylinositol-3,4,5-trisphosphate.
* pik3cd group activates mtor by phosphorylation.
* grb10b/108900407 [GRB10] inhibits igf1ra group.
* rps6kb1b group inhibits si:ch211-284e13.4/si:ch73-335l21.1 by phosphorylation.

Genes
* wnt4 (108877528): wingless-type MMTV integration site family, member 4 [K00408]
* wnt4b (108880750): wingless-type MMTV integration site family, member 4 [K00408]
* wnt6b (108902815): wingless-type MMTV integration site family, member 6 [K00445]
* wnt7bb (108883067): wingless-type MMTV integration site family, member 7 [K00572]
* wnt7aa (108886555): wingless-type MMTV integration site family, member 7 [K00572]
* wnt7ba (108890591): wingless-type MMTV integration site family, member 7 [K00572]
* wnt7ab (108900193): wingless-type MMTV integration site family, member 7 [K00572]
* 108882720: protein Wnt-8a-like [K00714]
* wnt8b (108897222): protein Wnt-8b [K00714]
* pik3cd (108876542): phosphatidylinositol 4,5-bisphosphate 3-kinase catalytic subunit delta isoform isoform X1 [K00922; EC 2.7.1.153]
* 108880106: phosphatidylinositol 4,5-bisphosphate 3-kinase catalytic subunit alpha isoform isoform X1 [K00922; EC 2.7.1.153]
* 108882207: phosphatidylinositol 4,5-bisphosphate 3-kinase catalytic subunit alpha isoform isoform X2 [K00922; EC 2.7.1.153]
* 108883763: phosphatidylinositol 4,5-bisphosphate 3-kinase catalytic subunit alpha isoform [K00922; EC 2.7.1.153]
* pik3cb (108888220): phosphatidylinositol 4,5-bisphosphate 3-kinase catalytic subunit beta isoform [K00922; EC 2.7.1.153]
* 108892325: phosphatidylinositol 4,5-bisphosphate 3-kinase catalytic subunit alpha isoform isoform X1 [K00922; EC 2.7.1.153]
* ptenb (108891507): phosphatidylinositol 3,4,5-trisphosphate 3-phosphatase and dual-specificity protein phosphatase PTEN isoform X2 [K01110; EC 3.1.3.16, 3.1.3.48, 3.1.3.67]
* 108897292: phosphatidylinositol 3,4,5-trisphosphate 3-phosphatase and dual-specificity protein phosphatase PTEN isoform X1 [K01110; EC 3.1.3.16, 3.1.3.48, 3.1.3.67]
* wnt10b (108876563): protein Wnt-10b isoform X1 [K01357]
* wnt10a (108902829): protein Wnt-10a [K01357]
* wnt11 (108893672): wingless-type MMTV integration site family, member 11 [K01384]
* wnt16 (108892099): wingless-type MMTV integration site family, member 16 [K01558]
* atp6v1h (108883284): V-type H+-transporting ATPase subunit H [K02144]
* atp6v1ab (108881739): V-type proton ATPase catalytic subunit A [K02145; EC 7.1.2.2]
* 108893523: V-type proton ATPase catalytic subunit A [K02145; EC 7.1.2.2]
* atp6v1b2a (108884811): V-type proton ATPase subunit B, kidney isoform [K02147]
* atp6v1b2b (108895926): V-type proton ATPase subunit B, brain isoform [K02147]
* 108890676: V-type proton ATPase subunit C 1-A [K02148]
* atp6v1c2 (108896090): V-type proton ATPase subunit C 1-B [K02148]
* atp6v1c1b (108898184): LOW QUALITY PROTEIN: V-type proton ATPase subunit C 1-B [K02148]
* atp6v1d (108873469): V-type H+-transporting ATPase subunit D [K02149]
* atp6v1e1b (108890217): V-type H+-transporting ATPase subunit E [K02150]
* atp6v1e1a (108901822): V-type H+-transporting ATPase subunit E [K02150]
* atp6v1f (108892405): V-type H+-transporting ATPase subunit F [K02151]
* atp6v1g1 (108874625): V-type H+-transporting ATPase subunit G [K02152]
* fzd2 (108901080): frizzled 2 [K02235]
* 108877006: frizzled 3 [K02329]
* fzd3a (108895787): frizzled 3 [K02329]
* dvl1a (108882158): segment polarity protein dishevelled homolog DVL-1 isoform X1 [K02353]
* fzd4 (108886626): frizzled 4 [K02354]
* 108880963: frizzled 5/8 [K02375]
* fzd8a (108898321): frizzled 5/8 [K02375]
* fzd5 (108901264): frizzled 5/8 [K02375]
* 108887268: frizzled 6 [K02376]
* 108874331: frizzled-7-like [K02432]
* 108875232: phosphatidylinositol 3-kinase regulatory subunit alpha [K02649]
* pik3r2 (108883666): phosphatidylinositol 3-kinase regulatory subunit beta [K02649]
* 108883804: phosphatidylinositol 3-kinase regulatory subunit gamma [K02649]
* pik3r3b (108891083): phosphoinositide-3-kinase, regulatory subunit 3b (gamma) isoform X1 [K02649]
* pik3r1 (108895428): phosphatidylinositol 3-kinase regulatory subunit alpha isoform X1 [K02649]
* 108902763: phosphatidylinositol 3-kinase regulatory subunit beta [K02649]
* prkcaa (108875758): protein kinase C, alpha, a isoform X1 [K02677; EC 2.7.11.13]
* prkcab (108879534): protein kinase C alpha type isoform X1 [K02677; EC 2.7.11.13]
* 108875409: GTPase HRas [K02833]
* fzd9b (108872408): frizzled 9/10 [K02842]
* fzd10 (108878730): frizzled 9/10 [K02842]
* rps6 (108896497): small subunit ribosomal protein S6e [K02991]
* 108879762: LOW QUALITY PROTEIN: low-density lipoprotein receptor-related protein 5-like [K03068]
* lrp6 (108882407): LOW QUALITY PROTEIN: low-density lipoprotein receptor-related protein 6 [K03068]
* lrp5 (108884597): low-density lipoprotein receptor-related protein 5 isoform X1 [K03068]
* gsk3ba (108884414): glycogen synthase kinase-3 beta isoform X1 [K03083; EC 2.7.11.26]
* 108882268: son of sevenless homolog 1 isoform X2 [K03099]
* sos2 (108886692): LOW QUALITY PROTEIN: son of sevenless homolog 2 [K03099]
* tnfa (108896372): tumor necrosis factor a (TNF superfamily, member 2) [K03156]
* tnfb (108899401): tumor necrosis factor b (TNF superfamily, member 2) [K03156]
* tnfrsf1a (108887354): tumor necrosis factor receptor superfamily member 1A isoform X1 [K03158]
* wnt1 (108876564): wingless-type MMTV integration site family, member 1 [K03209]
* eif4ba (108884039): eukaryotic translation initiation factor 4Ba isoform X1 [K03258]
* 108879495: eukaryotic translation initiation factor 4E-1A-like [K03259]
* 108882211: eukaryotic translation initiation factor 4E type 2 [K03259]
* eif4e2 (108883550): eukaryotic translation initiation factor 4E type 2 isoform X1 [K03259]
* eif4e1c (108884426): eukaryotic translation initiation factor 4E family member 1c [K03259]
* eif4ea (108885168): eukaryotic translation initiation factor 4E-1A [K03259]
* 108892330: eukaryotic translation initiation factor 4E type 2-like isoform X1 [K03259]
* eif4eb (108897926): eukaryotic translation initiation factor 4eb [K03259]
* skp2 (108900731): S-phase kinase-associated protein 2 isoform X1 [K03875]
* grb2b (108898666): growth factor receptor-bound protein 2b [K04364]
* braf (108897545): serine/threonine-protein kinase B-raf isoform X1 [K04365; EC 2.7.11.1]
* raf1a (108900163): raf-1 proto-oncogene, serine/threonine kinase a isoform X1 [K04366; EC 2.7.11.1]
* map2k1 (108886445): dual specificity mitogen-activated protein kinase kinase 1 [K04368; EC 2.7.12.2]
* map2k2a (108877315): dual specificity mitogen-activated protein kinase kinase 2a [K04369; EC 2.7.12.2]
* map2k2b (108883596): dual specificity mitogen-activated protein kinase kinase 2b isoform X2 [K04369; EC 2.7.12.2]
* lamtor3 (108873880): ragulator complex protein LAMTOR3 [K04370]
* mapk3 (108881026): mitogen-activated protein kinase 3 [K04371; EC 2.7.11.24]
* mapk1 (108891348): mitogen-activated protein kinase 1 [K04371; EC 2.7.11.24]
* rps6ka1 (108874981): ribosomal protein S6 kinase alpha-1 isoform X1 [K04373; EC 2.7.11.1]
* rps6ka2 (108877833): ribosomal protein S6 kinase alpha-2 [K04373; EC 2.7.11.1]
* rps6kal (108882757): ribosomal protein S6 kinase alpha-6 isoform X1 [K04373; EC 2.7.11.1]
* rps6ka3b (108885025): LOW QUALITY PROTEIN: ribosomal protein S6 kinase alpha-3 [K04373; EC 2.7.11.1]
* akt3b (108882522): RAC-gamma serine/threonine-protein kinase [K04456; EC 2.7.11.1]
* akt1 (108892520): RAC-alpha serine/threonine-protein kinase [K04456; EC 2.7.11.1]
* 108893445: RAC-beta serine/threonine-protein kinase [K04456; EC 2.7.11.1]
* akt3a (108897414): RAC-gamma serine/threonine-protein kinase isoform X1 [K04456; EC 2.7.11.1]
* akt2 (108898795): RAC-beta serine/threonine-protein kinase [K04456; EC 2.7.11.1]
* 108891107: inhibitor of nuclear factor kappa-B kinase subunit alpha isoform X1 [K04467; EC 2.7.11.10]
* 108892003: LOW QUALITY PROTEIN: inhibitor of nuclear factor kappa-B kinase subunit alpha-like [K04467; EC 2.7.11.10]
* rhoca (108873547): ras homolog family member Ca [K04513]
* 108876465: rho-related GTP-binding protein RhoA-D isoform X1 [K04513]
* 108877880: rho-related GTP-binding protein RhoA-C [K04513]
* rhoab (108882564): rho-related GTP-binding protein RhoA-B [K04513]
* 108886517: transforming protein RhoA [K04513]
* 108900458: rho-related GTP-binding protein RhoA-C [K04513]
* 108882783: insulin-like [K04526]
* 108890171: insulin [K04526]
* 108890250: insulin [K04526]
* 108893384: insulin-like [K04526]
* insrb (108881334): insulin receptor b [K04527; EC 2.7.10.1]
* insra (108884165): insulin receptor a [K04527; EC 2.7.10.1]
* rps6kb1b (108873771): ribosomal protein S6 kinase beta-1 [K04688; EC 2.7.11.1]
* rps6kb1a (108893900): ribosomal protein S6 kinase beta-1 isoform X1 [K04688; EC 2.7.11.1]
* 108900110: ribosomal protein S6 kinase beta-2 [K04688; EC 2.7.11.1]
* 108901179: ribosomal protein S6 kinase beta-2 [K04688; EC 2.7.11.1]
* igf1ra (108875244): insulin-like growth factor 1a receptor isoform X1 [K05087; EC 2.7.10.1]
* igf1rb (108897720): insulin-like growth factor 1b receptor isoform X2 [K05087; EC 2.7.10.1]
* igf1 (108897582): insulin-like growth factor I [K05459]
* igf3 (108900498): insulin-like growth factor 3 isoform X1 [K05459]
* pdpk1b (108886759): 3-phosphoinositide dependent protein kinase 1b [K06276; EC 2.7.11.1]
* 108892379: 4F2 cell-surface antigen heavy chain [K06519]
* 108893206: 4F2 cell-surface antigen heavy chain [K06519]
* si:dkey-202g17.3 (108900826): 4F2 cell-surface antigen heavy chain [K06519]
* prkaa1 (108874097): 5'-AMP-activated protein kinase catalytic subunit alpha-1 [K07198; EC 2.7.11.31]
* prkaa2 (108879064): 5'-AMP-activated protein kinase catalytic subunit alpha-2 isoform X1 [K07198; EC 2.7.11.31]
* mtor (108882623): LOW QUALITY PROTEIN: serine/threonine-protein kinase mTOR [K07203; EC 2.7.11.1]
* rptor (108884551): regulatory-associated protein of mTOR isoform X1 [K07204]
* 108878192: eukaryotic translation initiation factor 4E-binding protein 1 [K07205]
* 108886048: eukaryotic translation initiation factor 4E-binding protein 1 [K07205]
* 108894433: tuberous sclerosis 1 [K07206]
* tsc1a (108894795): tuberous sclerosis 1 [K07206]
* tsc2 (108875623): LOW QUALITY PROTEIN: tuberin [K07207]
* 108881470: GTP-binding protein Rheb [K07208]
* 108891448: GTP-binding protein Rheb [K07208]
* ikbkb (108881598): LOW QUALITY PROTEIN: inhibitor of nuclear factor kappa-B kinase subunit beta [K07209; EC 2.7.11.10]
* stk11 (108883583): serine/threonine-protein kinase STK11 [K07298; EC 2.7.11.1]
* kras (108875379): GTPase KRas isoform X1 [K07827]
* zgc:55558 (108881007): GTPase KRas [K07827]
* mlst8 (108890786): target of rapamycin complex subunit lst8 [K08266]
* 108878223: rapamycin-insensitive companion of mTOR isoform X1 [K08267]
* ulk2 (108900310): serine/threonine-protein kinase ULK2 [K08269; EC 2.7.11.1]
* strada (108880571): STE20-related kinase adapter protein alpha [K08271]
* cab39l (108892913): LOW QUALITY PROTEIN: calcium-binding protein 39-like [K08272]
* flcn (108887287): folliculin [K09594]
* clip1a (108878101): CAP-Gly domain-containing linker protein 1 isoform X1 [K10421]
* clip1b (108897383): CAP-Gly domain-containing linker protein 1 isoform X1 [K10421]
* telo2 (108886784): telomere length regulation protein TEL2 homolog [K11137]
* sgk2b (108889640): LOW QUALITY PROTEIN: serine/threonine-protein kinase Sgk2b [K13302; EC 2.7.11.1]
* sgk1 (108896848): LOW QUALITY PROTEIN: serine/threonine-protein kinase Sgk1 [K13302; EC 2.7.11.1]
* si:ch211-195b13.1 (108899469): STKc_SGK domain-containing protein [K13302; EC 2.7.11.1]
* 108879932: LOW QUALITY PROTEIN: large neutral amino acids transporter small subunit 1-like [K13780]
* 108891705: large neutral amino acids transporter small subunit 1 isoform X1 [K13780]
* slc7a5 (108902290): large neutral amino acids transporter small subunit 1 [K13780]
* sec13 (108901479): LOW QUALITY PROTEIN: protein SEC13 homolog [K14004]
* seh1l (108876293): nucleoporin SEH1 isoform X1 [K14299]
* slc38a9 (108877711): sodium-coupled neutral amino acid transporter 9 isoform X1 [K14995]
* rnf152 (108885077): E3 ubiquitin-protein ligase rnf152 [K15705; EC 2.3.2.27]
* lpin1a (108877010): phosphatidate phosphatase LPIN1 isoform X4 [K15728; EC 3.1.3.4]
* lpin2 (108883278): phosphatidate phosphatase LPIN2 isoform X1 [K15728; EC 3.1.3.4]
* 108884028: phosphatidate phosphatase LPIN2 isoform X3 [K15728; EC 3.1.3.4]
* 108895005: LOW QUALITY PROTEIN: phosphatidate phosphatase LPIN2 [K15728; EC 3.1.3.4]
* 108896846: phosphatidate phosphatase LPIN1 isoform X1 [K15728; EC 3.1.3.4]
* si:ch211-284e13.4 (108893996): insulin receptor substrate 1 [K16172]
* si:ch73-335l21.1 (108897056): insulin receptor substrate 1-B [K16172]
* akt1s1 (108880633): uncharacterized protein LOC108880633 [K16184]
* rraga (108893703): Ras-related GTP-binding protein A/B [K16185]
* lamtor5 (108876517): ragulator complex protein LAMTOR5 [K16344]
* stradb (108900616): STE20-related kinase adapter protein beta [K17532]
* prkcbb (108881079): protein kinase C beta type isoform X1 [K19662; EC 2.7.11.13]
* 108888464: protein kinase C beta type isoform X1 [K19662; EC 2.7.11.13]
* prkcg (108887298): protein kinase C alpha type isoform X1 [K19663; EC 2.7.11.13]
* grb10b (108888828): growth factor receptor-bound protein 10 isoform X1 [K20064]
* 108900407: LOW QUALITY PROTEIN: growth factor receptor-bound protein 10-like [K20064]
* sesn2 (108897775): sestrin 2 [K20394]
* tbc1d7 (108879584): TBC1 domain family member 7 [K20396]
* lamtor1 (108886615): ragulator complex protein LAMTOR1 [K20397]
* lamtor2 (108899484): ragulator complex protein LAMTOR2 [K20398]
* lamtor4 (108892406): ragulator complex protein LAMTOR4 [K20399]
* fnip1 (108893641): folliculin-interacting protein 1 [K20400]
* si:dkeyp-97e7.9 (108885591): DEP domain-containing mTOR-interacting protein isoform X1 [K20402]
* deptor (108889639): DEP domain-containing mTOR-interacting protein isoform X1 [K20402]
* tti1 (108882649): TELO2-interacting protein 1 homolog [K20403]
* depdc5 (108896705): GATOR complex protein DEPDC5 isoform X1 [K20404]
* nprl2 (108899268): GATOR complex protein NPRL2 [K20405]
* nprl3 (108902962): GATOR complex protein NPRL3 isoform X1 [K20406]
* mios (108889230): GATOR complex protein MIOS [K20407]
* wdr24 (108886769): GATOR complex protein WDR24 [K20408]
* wdr59 (108894219): GATOR complex protein WDR59 isoform X1 [K20409]
* mapkap1 (108900743): target of rapamycin complex 2 subunit MAPKAP1 isoform X2 [K20410]
* prr5a (108875199): proline-rich protein 5a isoform X1 [K20411]
* 108893619: proline-rich protein 5-like isoform X2 [K20411]
* 108894949: proline-rich protein 5 [K20411]
* ulk1a (108878714): serine/threonine-protein kinase ULK1a isoform X1 [K21357; EC 2.7.11.1]
* ulk1b (108879275): serine/threonine-protein kinase ULK1 isoform X1 [K21357; EC 2.7.11.1]
* castor1 (108872893): cytosolic arginine sensor for mTORC1 subunit 1 [K23080]
* castor2 (108895151): cytosolic arginine sensor for mTORC1 subunit 2 [K23081]
